Organism: Lonicera japonica
Source: MapMan bin assignment (PLAZA 5.0)

Genes assigned to this bin (1):
- Lj9A629T105

MapMan bin: Cell cycle organisation > mitosis and meiosis > meiotic recombination > meiotic double strand break processing > ssDNA endonuclease (COM1/SAE2)
Identifier: 13.3.5.3.3
Parent bin: Cell cycle organisation > mitosis and meiosis > meiotic recombination > meiotic double strand break processing
